# norepinephrine biosynthetic pathway

Organism: Chlorocebus sabaeus
Source: Rat Genome Database Pathway Ontology annotations
Evidence codes: ISO sequence orthology

Those metabolic reactions involved in the biosynthesis of norepinephrine. Norepinephrine is primarily synthesized in sympathetic neurons in response to stresses such as cold or pain.

Genes annotated directly (5):
- DBH (dopamine beta-hydroxylase): ISO PMID:19342614
- DDC (dopa decarboxylase): ISO PMID:19342614
- QDPR (quinoid dihydropteridine reductase): ISO PMID:19342614
- SLC18A2 (solute carrier family 18 member A2): ISO PMID:19903816
- TH (tyrosine hydroxylase): ISO PMID:19342614

Identifier: PW:0000804
Parent terms: is a norepinephrine metabolic pathway; is a catecholamine biosynthetic pathway
